One subsystem of EMBL GEMs Virgibacillus pantothenticus DSM 26, a genome-scale metabolic model of Virgibacillus pantothenticus DSM 26: 20 reactions and 20 genes.
The model file names no subsystems; reactions are grouped by the subsystem or pathway that their identifiers have in BiGG, VMH, KEGG or MetaCyc, so a group may be only a fragment of its pathway.

1. 3-deoxy-D-arabino-heptulosonate 7-phosphate synthetase, EC 2.5.1.54
   D-Erythrose 4-phosphate + H2O + Phosphoenolpyruvate -> 2-Dehydro-3-deoxy-D-arabino-heptonate 7-phosphate + Phosphate  (cytosol)
   Genes: KBP50_RS06005

2. 3-dehydroquinate synthase, EC 4.2.3.4
   2-Dehydro-3-deoxy-D-arabino-heptonate 7-phosphate -> 3-Dehydroquinate + Phosphate  (cytosol)
   Genes: aroB

3. 3-dehydroquinate dehydratase, irreversible, EC 4.2.1.10
   3-Dehydroquinate -> 3-Dehydroshikimate + H2O  (cytosol)
   Genes: aroD

4. Shikimate dehydrogenase, EC 1.1.1.282
   3-Dehydroshikimate + H+ + Nicotinamide adenine dinucleotide phosphate - reduced <-> Nicotinamide adenine dinucleotide phosphate + Shikimate  (cytosol)
   Genes: aroE

5. Shikimate kinase, EC 2.7.1.71
   ATP + Shikimate -> ADP + H+ + Shikimate 5-phosphate  (cytosol)
   Genes: KBP50_RS11860

6. 3-phosphoshikimate 1-carboxyvinyltransferase, EC 2.5.1.19
   Phosphoenolpyruvate + Shikimate 5-phosphate <-> 5-O-(1-Carboxyvinyl)-3-phosphoshikimate + Phosphate  (cytosol)
   Genes: aroA

7. Chorismate synthase, EC 4.2.3.5
   5-O-(1-Carboxyvinyl)-3-phosphoshikimate -> Chorismate + Phosphate  (cytosol)
   Genes: aroC

8. Anthranilate synthase, EC 4.1.3.27
   Chorismate + L-Glutamine -> Anthranilate + L-Glutamate + H+ + Pyruvate  (cytosol)
   Genes: trpD or KBP50_RS12525 or (trpE and KBP50_RS15650)

9. Anthranilate phosphoribosyltransferase, EC 2.4.2.18
   Anthranilate + 5-Phospho-alpha-D-ribose 1-diphosphate -> Diphosphate + N-(5-Phospho-D-ribosyl)anthranilate  (cytosol)
   Genes: trpD

10. Phosphoribosylanthranilate isomerase (irreversible), EC 5.3.1.24
   N-(5-Phospho-D-ribosyl)anthranilate -> 1-(2-Carboxyphenylamino)-1-deoxy-D-ribulose 5-phosphate  (cytosol)
   Genes: KBP50_RS15665

11. Indole-3-glycerol-phosphate synthase, EC 4.1.1.48
   1-(2-Carboxyphenylamino)-1-deoxy-D-ribulose 5-phosphate + H+ -> C'-(3-Indolyl)-glycerol 3-phosphate + CO2 + H2O  (cytosol)
   Genes: trpC

12. Tryptophan synthase (indoleglycerol phosphate), EC 4.2.1.20
   C'-(3-Indolyl)-glycerol 3-phosphate + L-Serine -> Glyceraldehyde 3-phosphate + H2O + L-Tryptophan  (cytosol)
   Genes: trpB and trpA

13. Tryptophan synthase (indoleglycerol phosphate), EC 4.2.1.20
   C'-(3-Indolyl)-glycerol 3-phosphate -> Glyceraldehyde 3-phosphate + Indole  (cytosol)
   Genes: trpA

14. Tryptophan synthase (indole), EC 4.2.1.20
   Indole + L-Serine -> H2O + L-Tryptophan  (cytosol)
   Genes: trpB

15. Phenylalanine transaminase, EC 2.6.1.9
   2-Oxoglutarate + L-Phenylalanine <-> L-Glutamate + Phenylpyruvate  (cytosol)
   Genes: KBP50_RS16900 or hisC

16. Tyrosine transaminase, EC 2.6.1.1, 2.6.1.5, 2.6.1.57
   2-Oxoglutarate + L-Tyrosine <-> 3-(4-Hydroxyphenyl)pyruvate + L-Glutamate  (cytosol)
   Genes: KBP50_RS16900 or hisC

17. Indolepyruvate ferredoxin oxidoreductase (hydroxyphenylpyvurate)
   3-(4-Hydroxyphenyl)pyruvate + Coenzyme A + Ferredoxin (oxidized form 4:2) <-> CO2 + H+ + 4 Hydroxyphenylacetyl CoA C29H42N7O18P3S + Ferredoxin (reduced form 4:2)  (cytosol)

18. Chorismate mutase, EC 5.4.99.5
   Chorismate -> Prephenate  (cytosol)
   Genes: aroH or KBP50_RS06005

19. Prephenate dehydrogenase, EC 1.3.1.12
   Nicotinamide adenine dinucleotide + Prephenate -> 3-(4-Hydroxyphenyl)pyruvate + CO2 + Nicotinamide adenine dinucleotide - reduced  (cytosol)
   Genes: KBP50_RS08670

20. Prephenate dehydratase, EC 4.2.1.91
   H+ + Prephenate -> CO2 + H2O + Phenylpyruvate  (cytosol)
   Genes: pheA

Genes: trpD, KBP50_RS12525, trpE, KBP50_RS15650, aroH, KBP50_RS06005, aroC, aroB, aroD, trpC, KBP50_RS16900, hisC, KBP50_RS08670, pheA, KBP50_RS15665, aroA, aroE, KBP50_RS11860, trpB, trpA

Subsystem: Tyrosine, Tryptophan, and Phenylalanine Metabolism